One subsystem of EMBL GEMs Rickettsia rhipicephali str 3 7 female6 CWPP, a genome-scale metabolic model of Rickettsia rhipicephali str 3 7 female6 CWPP: 3 reactions and 1 gene.
The model file names no subsystems; reactions are grouped by the subsystem or pathway that their identifiers have in BiGG, VMH, KEGG or MetaCyc, so a group may be only a fragment of its pathway.

1. Nicotinamide ribonucleotide phosphohydrolase, EC 3.1.3.5
   H2O + NMN => Phosphate + N Ribosylnicotinamide C11H15N2O5  (cytosol)
   Genes: WP_014408588.1

2. Nicotinate D-ribonucleotide synthase (ATP), EC 2.7.1.173
   ATP + Nicotinate D-ribonucleoside => ADP + H+ + Nicotinate D-ribonucleotide  (cytosol)
   Genes: WP_014408588.1

3. 5'-nucleotidase, EC 3.1.3.5
   H2O + Nicotinate D-ribonucleotide => Phosphate + Nicotinate D-ribonucleoside  (cytosol)

Subsystem: NAD Metabolism